Lipopolysaccharide biosynthesis - Methylococcus mesophilus
KEGG pathway mmeo00540
Organism: Methylococcus mesophilus (Prokaryotes > Bacteria > other Gammaproteobacteria > Methylococcus)
Genes are placed on KEGG's reference pathway by orthology. The organism may not use every step.
Class: Metabolism > Glycan biosynthesis and metabolism

[KDO2-lipid A biosynthesis, Raetz pathway, LpxL-LpxM type (module M00060, partly present)]
1. UDP-N-acetyl-alpha-D-glucosamine => UDP-3-O-(3-hydroxytetradecanoyl)-N-acetylglucosamine. (3R)-3-Hydroxytetradecanoyl-[acyl-carrier protein] + UDP-N-acetyl-alpha-D-glucosamine <=> Acyl-carrier protein + UDP-3-O-(3-hydroxytetradecanoyl)-N-acetylglucosamine (R04567, EC 2.3.1.129). Catalysed by UDP-N-acetylglucosamine acyltransferase: lpxA (OOT43_07915), lpxA (OOT43_10090).
2. UDP-3-O-(3-hydroxytetradecanoyl)-N-acetylglucosamine => UDP-3-O-(3-hydroxytetradecanoyl)-D-glucosamine. UDP-3-O-(3-hydroxytetradecanoyl)-N-acetylglucosamine + H2O <=> UDP-3-O-(3-hydroxytetradecanoyl)-D-glucosamine + Acetate (R04587, EC 3.5.1.108). Catalysed by UDP-3-O-[3-hydroxymyristoyl] N-acetylglucosamine deacetylase: lpxC (OOT43_07805).
3. UDP-3-O-(3-hydroxytetradecanoyl)-D-glucosamine => UDP-2,3-bis(3-hydroxytetradecanoyl)glucosamine. UDP-3-O-(3-hydroxytetradecanoyl)-D-glucosamine + (3R)-3-Hydroxytetradecanoyl-[acyl-carrier protein] <=> UDP-2,3-bis(3-hydroxytetradecanoyl)glucosamine + Acyl-carrier protein (R04550, EC 2.3.1.191). Catalysed by UDP-3-O-[3-hydroxymyristoyl] glucosamine N-acyltransferase: lpxD (OOT43_15930).
4. UDP-2,3-bis(3-hydroxytetradecanoyl)glucosamine => Lipid X. UDP-2,3-bis(3-hydroxytetradecanoyl)glucosamine + H2O <=> UMP + Lipid X (R04549, EC 3.6.1.54). Catalysed by UDP-2,3-diacylglucosamine hydrolase: OOT43_03275.
5. UDP-2,3-bis(3-hydroxytetradecanoyl)glucosamine + Lipid X => Lipid A disaccharide. UDP-2,3-bis(3-hydroxytetradecanoyl)glucosamine + Lipid X <=> UDP + Lipid A disaccharide (R04606, EC 2.4.1.182). Catalysed by lipid-A-disaccharide synthase: lpxB (OOT43_10075).
6. Lipid A disaccharide => 2,3,2'3'-Tetrakis(3-hydroxytetradecanoyl)-D-glucosaminyl-1,6-beta-D-glucosamine 1,4'-bisphosphate. ATP + Lipid A disaccharide <=> ADP + 2,3,2'3'-Tetrakis(3-hydroxytetradecanoyl)-D-glucosaminyl-1,6-beta-D-glucosamine 1,4'-bisphosphate (R04657, EC 2.7.1.130). Catalysed by tetraacyldisaccharide 4'-kinase: lpxK (OOT43_16630).
7. 2,3,2'3'-Tetrakis(3-hydroxytetradecanoyl)-D-glucosaminyl-1,6-beta-D-glucosamine 1,4'-bisphosphate => 3-Deoxy-D-manno-octulosonyl-lipid IV(A). 2,3,2'3'-Tetrakis(3-hydroxytetradecanoyl)-D-glucosaminyl-1,6-beta-D-glucosamine 1,4'-bisphosphate + CMP-3-deoxy-D-manno-octulosonate <=> 3-Deoxy-D-manno-octulosonyl-lipid IV(A) + CMP (R04658, EC 2.4.99.12). Catalysed by 3-deoxy-D-manno-octulosonic-acid transferase: waaA (OOT43_05780).
8. 3-Deoxy-D-manno-octulosonyl-lipid IV(A) => KDO2-lipid IVA. 3-Deoxy-D-manno-octulosonyl-lipid IV(A) + CMP-3-deoxy-D-manno-octulosonate <=> KDO2-lipid IVA + CMP (R05074, EC 2.4.99.13). Catalysed by 3-deoxy-D-manno-octulosonic-acid transferase: waaA.
9. KDO2-lipid IVA => Lauroyl-KDO2-lipid IV(A). Reaction R05146. No gene is listed for this step.
10. Lauroyl-KDO2-lipid IV(A) => KDO2-lipid A. Reaction R05075. No gene is listed for this step.

[Further reactions]
  3-Deoxy-D-manno-octulosonyl-lipid IV(A) + CMP-3-deoxy-D-manno-octulosonate <=> Di[3-deoxy-D-manno-octulosonyl]-lipid IV(A) + CMP (R06285, EC 2.4.99.13). Catalysed by 3-deoxy-D-manno-octulosonic-acid transferase: waaA.

[Other genes on the map]
  OOT43_14840: glycosyltransferase family 9 protein [K02841; EC 2.4.99.23]
